Disease: congenital dyserythropoietic anemia type IIIa
Species: Mus musculus
Database: Rat Genome Database disease ontology annotations
Description: A congenital dyserythropoietic anemia characterized by nonprogressive mild to moderate hemolytic anemia, macrocytosis in the peripheral blood, intravascular hemolysis, and giant multinucleated erythroblasts in the bone marrow and that has material basis in heterozygous mutation in the KIF23 gene on chromosome 15q23.
Identifier: DOID:0111399
Synonyms: anaemia with multinucleated erythroblasts; anemia with multinucleated erythroblasts; CDAN3A; CDA type 3A; hereditary benign erythroreticulosis
Parent terms: is a autosomal dominant disease; is a congenital dyserythropoietic anemia
Evidence codes: ISO sequence orthology

Genes annotated directly (1):
- Kif23 (kinesin family member 23): ISO from OMIM; ISO from ClinVar PMID:17576681
